A KEGG organism pathway
Organism: Leptinotarsa decemlineata (Colorado potato beetle) (Eukaryotes > Animals > Insects > Coleoptera)
The steps and any description are KEGG's general ones. This genome's genes are matched to them by orthology.

Reactions:
  3-Methyl-2-oxobutanoic acid => L-Valine. L-Valine + 2-Oxoglutarate <=> 3-Methyl-2-oxobutanoic acid + L-Glutamate (R01214, EC 2.6.1.42). Catalysed by branched-chain amino acid aminotransferase: Bcat (111507835).
  (S)-3-Methyl-2-oxopentanoic acid => L-Isoleucine. L-Isoleucine + 2-Oxoglutarate <=> (S)-3-Methyl-2-oxopentanoic acid + L-Glutamate (R02199, EC 2.6.1.42). Catalysed by branched-chain amino acid aminotransferase: Bcat.
  L-Threonine => 2-Oxobutanoate. L-Threonine <=> 2-Oxobutanoate + Ammonia (R00996, EC 4.3.1.19). Catalysed by threonine dehydratase: Srr (111504479).
  L-Leucine <=> 4-Methyl-2-oxopentanoate. L-Leucine + 2-Oxoglutarate <=> 4-Methyl-2-oxopentanoate + L-Glutamate (R01090, EC 2.6.1.42). Catalysed by branched-chain amino acid aminotransferase: Bcat.

Name of this pathway: Valine, leucine and isoleucine biosynthesis - Leptinotarsa decemlineata (Colorado potato beetle)
KEGG pathway ldc00290
Class: Metabolism > Amino acid metabolism
